# Human immunodeficiency virus 1 infection - Bison bison bison (American bison)
KEGG pathway bbis05170
Organism: Bison bison bison (American bison) (Eukaryotes > Animals > Mammals > Artiodactyla)
Genes are placed on KEGG's reference pathway by orthology. The organism may not use every step.
Class: Human Diseases > Infectious disease: viral

[Interactions and regulation (reference wiring, genes placed by orthology)]
* FBXW11 group (FBXW11, BTRC, SKP1, CUL1, RBX1) inhibits CD4 by ubiquitination.
* CXCR4 activates GNAI3 group (GNAI3, GNAI1, GNAI2, GNAO1), GNAQ/GNA11 and GNB1 group (GNB1, GNB2, GNB3, GNB4, GNB5, GNG2, GNG3, GNG4, GNG5, GNG7, GNG8, GNG10, GNG11, GNG12, GNG14, GNG13, GNGT1, GNGT2, 105005375 [GNG5]).
* CXCR4 indirectly activates TNF.
* GNAI3 group activates PIK3CD group (PIK3CD, PIK3CA, PIK3CB, PIK3R3, PIK3R1, 104992716 [PIK3R1_2_3]).
* PIK3CD group activates PTK2 and HRAS/KRAS/NRAS.
* PIK3CD group activates Phosphatidylinositol-3,4,5-trisphosphate.
* Phosphatidylinositol-3,4,5-trisphosphate activates AKT2 group (AKT2, 104986245 [AKT], 104989637 [AKT], 105003597 [AKT]).
* AKT2 group inhibits BAD by phosphorylation.
* AKT2 group indirectly activates MTOR and NFKB1/RELA.
* MTOR activates RPS6KB2/RPS6KB1 by phosphorylation.
* NFKB1/RELA indirectly activates FOS/JUN.
* PTK2 activates PTK2B.
* PTK2B binds PXN and CRKL/CRK.
* HRAS/KRAS/NRAS activates RAF1.
* RAF1 activates MAP2K1/MAP2K2 by phosphorylation.
* MAP2K1/MAP2K2 activates MAPK3/104995620 [ERK] by phosphorylation.
* GNAQ/GNA11 activates PLCG1/PLCG2.
* PLCG1/PLCG2 activates D-myo-Inositol 1,4,5-trisphosphate and Diacylglycerol.
* Diacylglycerol indirectly activates PRKCA/PRKCB/PRKCG.
* D-myo-Inositol 1,4,5-trisphosphate activates ITPR1/ITPR2/ITPR3.
* TNF activates TNFRSF1B.
* TNFRSF1B indirectly inhibits BCL2L1/104980990 [BCL2L1].
* GNB1 group activates RAC1/RAC2/RAC3.
* RAC1/RAC2/RAC3 activates PAK1 group (PAK1, PAK2, PAK4, PAK5, PAK6).
* PAK1 group activates LIMK1/LIMK2.
* LIMK1/LIMK2 activates CFL2/CFL1.
* CCR5 activates GNAI3 group, GNAQ/GNA11 and GNB1 group.
* CCR5 indirectly activates TNF.
* Calcium cation activates CALML4 group (CALML4, CALML5, CALML3, CALM2, CALM1, CALML6, CALM3, 104998408 [CALM]) and PRKCA/PRKCB/PRKCG.
* CALML4 group binds PPP3CC group (PPP3CC, PPP3CA, PPP3CB, PPP3R2, PPP3R1).
* PPP3CC group activates NFATC1 group (NFATC1, NFATC2, NFATC3, NFATC4) by dephosphorylation.
* TLR2 activates MYD88.
* MYD88 activates the complex of 104991529 [IRAK1] + IRAK4.
* The complex of 104991529 [IRAK1] + IRAK4 activates TRAF6.
* TRAF6 activates the complex of MAP3K7 + TAB1 + TAB2.
* The complex of MAP3K7 + TAB1 + TAB2 activates CHUK/IKBKB.
* The complex of MAP3K7 + TAB1 + TAB2 indirectly activates MAPK3/104995620 [ERK], MAPK12 group (MAPK12, MAPK11, MAPK14, MAPK13) and MAPK9/MAPK10/MAPK8.
* MAPK12 group activates FOS/JUN.
* FOS/JUN induces expression of TNF.
* TLR4 activates MYD88.
* NFKB1/RELA induces expression of 104984810 [IFNA] group (104984810 [IFNA], 104985507 [IFNA], 104989082 [IFNA], 104992606 [IFNA], 104994732 [IFNA], 104995056 [IFNA], 104996675 [IFNA], 104997583 [IFNA], 104999951 [IFNA], 105000964 [IFNA], 105003125 [IFNA]), IFNB1 group (IFNB1, 104983695 [IFNB], 104996149 [IFNB], 105000962 [IFNB], 105000963 [IFNB]) and TNF.
* CGAS activates Cyclic GMP-AMP.
* Cyclic GMP-AMP activates STING1.
* STING1 activates TBK1.
* TBK1 activates IRF3 by phosphorylation.
* IRF3 induces expression of 104984810 [IFNA] group, IFNB1 group, APOBEC3A/104992294 [APOBEC3], SAMHD1, 104984830 [TRIM5] group (104984830 [TRIM5], 104989127 [TRIM5], 104991286 [TRIM5], 104991954 [TRIM5], 105003320 [TRIM5], 105003330 [TRIM5], 105003391 [TRIM5]) and 104992673 [BST2]/104992674 [BST2].
* TNF activates TNFRSF1A.
* TNFRSF1A activates the complex of 105001321 [RIPK1] + TRADD + TRAF5 and the complex of FADD + TRADD.
* The complex of FADD + TRADD activates CASP8.
* CASP8 activates CASP3 and BID.
* BID activates BAX and BAK1.
* BAK1 activates 104988504 [CYC]/104999778 [CYC]/105002922 [CYC].
* 104988504 [CYC]/104999778 [CYC]/105002922 [CYC] activates CASP9.
* CASP9 activates CASP3.
* BAX activates 104988504 [CYC]/104999778 [CYC]/105002922 [CYC].
* The complex of 105001321 [RIPK1] + TRADD + TRAF5 + TRAF2 activates CHUK/IKBKB, MAP2K3/MAP2K6 and MAP2K7.
* MAP2K7 activates MAPK9/MAPK10/MAPK8 by phosphorylation.
* MAPK9/MAPK10/MAPK8 activates FOS/JUN.
* MAP2K3/MAP2K6 activates MAPK12 group by phosphorylation.
* FASLG activates FAS.
* FAS activates the complex of FADD + TRADD.
* BAD inhibits BCL2.
* BCL2 inhibits BAX and BAK1.
* The complex of CUL4A + DDB1 + DCAF1 indirectly activates ATM/ATR.
* ATM/ATR activates CHEK1 by phosphorylation.
* CHEK1 activates WEE1/WEE2 by phosphorylation.
* CHEK1 inhibits CDC25C by phosphorylation.
* CDC25C activates CDK1 by dephosphorylation.
* WEE1/WEE2 inhibits CDK1 by phosphorylation.
* CD3E group (CD3E, CD3G, CD3D, CD247, 104983199 [TRBV], 104999482 [TRBV]) indirectly inhibits FASLG.
* The complex of TAP1/TAP2 + TAPBP binds the complex of PDIA3 + CALR.
* The complex of PDIA3 + CALR binds 104983766 [MHC1] group (104983766 [MHC1], 104983816 [MHC1], 104985847 [MHC1], 104993295 [MHC1], 104994538 [MHC1], 104994546 [MHC1], 104994573 [MHC1]).
* 104983766 [MHC1] group binds B2M.
* 104983766 [MHC1] group changes state to 104983766 [MHC1] group.
* 104983766 [MHC1] group binds AP1B1 group (AP1B1, AP1G2, AP1G1, AP1M2, AP1M1, AP1S1, AP1S2, AP1S3).
* The complex of ELOB/104986706 [ELOB] + CUL5 + ELOC + RNF7 activates APOBEC3A/104992294 [APOBEC3] by ubiquitination.

[Genes]
* PIK3CD (104996058): phosphatidylinositol 4,5-bisphosphate 3-kinase catalytic subunit delta isoform [K00922; EC 2.7.1.153]
* PIK3CA (104999978): phosphatidylinositol 4,5-bisphosphate 3-kinase catalytic subunit alpha isoform [K00922; EC 2.7.1.153]
* PIK3CB (105001799): phosphatidylinositol 4,5-bisphosphate 3-kinase catalytic subunit beta isoform [K00922; EC 2.7.1.153]
* PLCG1 (104980493): LOW QUALITY PROTEIN: 1-phosphatidylinositol 4,5-bisphosphate phosphodiesterase gamma-1 [K01116; EC 3.1.4.11]
* CDK1 (105001247): cyclin-dependent kinase 1 isoform X1 [K02087; EC 2.7.11.22, 2.7.11.23]
* BAD (104987190): LOW QUALITY PROTEIN: bcl2-associated agonist of cell death [K02158]
* BAX (104995631): apoptosis regulator BAX [K02159]
* BCL2 (104999231): apoptosis regulator Bcl-2 isoform X1 [K02161]
* CALML4 (104984663): calmodulin-like protein 4 isoform X1 [K02183]
* CALML5 (104985977): calmodulin-like protein 5 [K02183]
* CALML3 (104986156): calmodulin-like protein 3 [K02183]
* CALM2 (104987616): calmodulin [K02183]
* CALM1 (104992321): calmodulin [K02183]
* CALML6 (104996088): LOW QUALITY PROTEIN: calmodulin-like protein 6 [K02183]
* CALM3 (104997723): calmodulin [K02183]
* 104998408: calmodulin-alpha-like [K02183]
* CASP3 (104985538): caspase-3 [K02187; EC 3.4.22.56]
* CHEK1 (104980692): serine/threonine-protein kinase Chk1 [K02216; EC 2.7.11.1]
* FADD (104986928): LOW QUALITY PROTEIN: FAS-associated death domain protein [K02373]
* NFKB1 (104994637): nuclear factor NF-kappa-B p105 subunit isoform X1 [K02580]
* 104992716: phosphoinositide-3-kinase regulatory subunit alpha/beta/delta [K02649]
* PIK3R3 (104994333): phosphatidylinositol 3-kinase regulatory subunit gamma isoform X1 [K02649]
* PIK3R1 (104998445): phosphatidylinositol 3-kinase regulatory subunit alpha isoform X1 [K02649]
* PRKCA (105000525): protein kinase C alpha type [K02677; EC 2.7.11.13]
* HRAS (105003692): GTPase HRas [K02833]
* 105001321: LOW QUALITY PROTEIN: receptor-interacting serine/threonine-protein kinase 1-like [K02861; EC 2.7.11.1]
* SKP1 (104991862): S-phase kinase-associated protein 1 [K03094]
* TNF (104983770): tumor necrosis factor isoform X1 [K03156]
* TNFRSF1A (104992338): tumor necrosis factor receptor superfamily member 1A [K03158]
* TRADD (104996716): tumor necrosis factor receptor type 1-associated DEATH domain protein [K03171]
* TRAF2 (104982944): TNF receptor-associated factor 2 [K03173; EC 2.3.2.27]
* TRAF6 (104982477): TNF receptor-associated factor 6 [K03175; EC 2.3.2.27]
* CUL1 (104991415): cullin-1 [K03347]
* FBXW11 (104996896): F-box\/WD repeat-containing protein 11 isoform X1 [K03362]
* BTRC (105002697): F-box\/WD repeat-containing protein 1A isoform X1 [K03362]
* RBX1 (104981171): E3 ubiquitin-protein ligase RBX1 [K03868; EC 2.3.2.32]
* ELOC (104993632): transcription elongation factor B polypeptide 1 [K03872]
* 104986706: transcription elongation factor B polypeptide 2 [K03873]
* ELOB (104988969): transcription elongation factor B polypeptide 2 [K03873]
* CCR5 (105004704): C-C chemokine receptor type 5 [K04180]
* CXCR4 (104998489): C-X-C chemokine receptor type 4 [K04189]
* GNG12 (104996170): guanine nucleotide-binding protein G(I)/G(S)/G(O) subunit gamma-12 [K04347]
* GNG14 (104999859): guanine nucleotide-binding protein G(I)/G(S)/G(O) subunit gamma-7 [K04347]
* PPP3CC (104992549): serine/threonine-protein phosphatase 2B catalytic subunit gamma isoform isoform X1 [K04348; EC 3.1.3.16]
* PPP3CA (104994644): serine/threonine-protein phosphatase 2B catalytic subunit alpha isoform [K04348; EC 3.1.3.16]
* PPP3CB (104997505): serine/threonine-protein phosphatase 2B catalytic subunit beta isoform isoform X1 [K04348; EC 3.1.3.16]
* RAF1 (105004742): RAF proto-oncogene serine/threonine-protein kinase [K04366; EC 2.7.11.1]
* MAP2K1 (104984678): dual specificity mitogen-activated protein kinase kinase 1 isoform X1 [K04368; EC 2.7.12.2]
* MAP2K2 (104979900): dual specificity mitogen-activated protein kinase kinase 2 [K04369; EC 2.7.12.2]
* MAPK3 (104986748): mitogen-activated protein kinase 3 [K04371; EC 2.7.11.24]
* 104995620: mitogen-activated protein kinase 1 [K04371; EC 2.7.11.24]
* FOS (105000057): proto-oncogene c-Fos [K04379]
* FASLG (104995820): tumor necrosis factor ligand superfamily member 6 [K04389]
* FAS (104987521): tumor necrosis factor receptor superfamily member 6 [K04390]
* RAC1 (104992794): ras-related C3 botulinum toxin substrate 1 [K04392]
* CASP8 (105003655): caspase-8 [K04398; EC 3.4.22.61]
* CASP9 (104995965): caspase-9 isoform X1 [K04399; EC 3.4.22.62]
* TAB1 (104992373): TGF-beta-activated kinase 1 and MAP3K7-binding protein 1 [K04403]
* TAB2 (105004816): TGF-beta-activated kinase 1 and MAP3K7-binding protein 2 [K04404]
* PAK1 (104998177): serine/threonine-protein kinase PAK 1 [K04409; EC 2.7.11.1]
* PAK2 (104984555): serine/threonine-protein kinase PAK 2 [K04410; EC 2.7.11.1]
* MAP3K7 (104984790): mitogen-activated protein kinase kinase kinase 7 isoform X1 [K04427; EC 2.7.11.25]
* MAP2K7 (104979935): dual specificity mitogen-activated protein kinase kinase 7 [K04431; EC 2.7.12.2]
* MAP2K3 (104990647): dual specificity mitogen-activated protein kinase kinase 3 [K04432; EC 2.7.12.2]
* MAP2K6 (105000295): dual specificity mitogen-activated protein kinase kinase 6 isoform X1 [K04433; EC 2.7.12.2]
* CRKL (104982909): crk-like protein [K04438]
* CRK (105003906): adapter molecule crk [K04438]
* MAPK9 (104981526): mitogen-activated protein kinase 9 isoform X1 [K04440; EC 2.7.11.24]
* MAPK10 (104992939): mitogen-activated protein kinase 10 isoform X1 [K04440; EC 2.7.11.24]
* MAPK8 (104998999): mitogen-activated protein kinase 8 isoform X1 [K04440; EC 2.7.11.24]
* MAPK12 (104981967): mitogen-activated protein kinase 12 [K04441; EC 2.7.11.24]
* MAPK11 (104981977): mitogen-activated protein kinase 11 [K04441; EC 2.7.11.24]
* MAPK14 (104994938): mitogen-activated protein kinase 14 isoform X1 [K04441; EC 2.7.11.24]
* MAPK13 (104994939): mitogen-activated protein kinase 13 [K04441; EC 2.7.11.24]
* NFATC1 (104999550): nuclear factor of activated T-cells, cytoplasmic 1 [K04446]
* JUN (105000175): transcription factor AP-1 [K04448]
* 104986245: RAC-gamma serine/threonine-protein kinase-like [K04456; EC 2.7.11.1]
* 104989637: RAC-alpha serine/threonine-protein kinase-like [K04456; EC 2.7.11.1]
* AKT2 (104995356): RAC-beta serine/threonine-protein kinase [K04456; EC 2.7.11.1]
* 105003597: RAC-gamma serine/threonine-protein kinase [K04456; EC 2.7.11.1]
* CHUK (105002719): inhibitor of nuclear factor kappa-B kinase subunit alpha isoform X1 [K04467; EC 2.7.11.10]
* GNAO1 (105004321): guanine nucleotide-binding protein G(o) subunit alpha isoform X1 [K04534]
* GNB1 (104995929): guanine nucleotide-binding protein G(I)/G(S)/G(T) subunit beta-1 [K04536]
* GNB2 (104987131): guanine nucleotide-binding protein G(I)/G(S)/G(T) subunit beta-2 [K04537]
* GNB4 (104999981): guanine nucleotide-binding protein subunit beta-4 isoform X1 [K04538]
* GNB5 (104986263): guanine nucleotide-binding protein subunit beta-5 [K04539]
* GNG3 (104998683): guanine nucleotide-binding protein G(I)/G(S)/G(O) subunit gamma-3 [K04540]
* GNG4 (105003123): guanine nucleotide-binding protein G(I)/G(S)/G(O) subunit gamma-4 [K04541]
* GNG5 (105003360): guanine nucleotide-binding protein G(I)/G(S)/G(O) subunit gamma-5 [K04542]
* 105005375: guanine nucleotide-binding protein G(I)/G(S)/G(O) subunit gamma-5 [K04542]
* GNG7 (105005584): guanine nucleotide-binding protein G(I)/G(S)/G(O) subunit gamma-7 [K04543]
* GNG8 (104997725): guanine nucleotide-binding protein G(I)/G(S)/G(O) subunit gamma-8 [K04544]
* GNG10 (104991180): guanine nucleotide-binding protein G(I)/G(S)/G(O) subunit gamma-10 [K04545]
* GNG11 (104988445): guanine nucleotide-binding protein G(I)/G(S)/G(O) subunit gamma-11 [K04546]
* GNG13 (104985138): guanine nucleotide-binding protein G(I)/G(S)/G(O) subunit gamma-13 [K04547]
* GNGT1 (104988446): guanine nucleotide-binding protein G(T) subunit gamma-T1 [K04548]
* GNGT2 (104990595): guanine nucleotide-binding protein G(I)/G(S)/G(O) subunit gamma-T2 [K04549]
* 104980990: bcl-2-like protein 1 [K04570]
* BCL2L1 (104989915): bcl-2-like protein 1 [K04570]
* GNAI3 (104981671): guanine nucleotide-binding protein G(k) subunit alpha [K04630]
* GNAI1 (104994506): guanine nucleotide-binding protein G(i) subunit alpha-1 isoform X1 [K04630]
* GNAI2 (104997186): guanine nucleotide-binding protein G(i) subunit alpha-2 [K04630]
* GNAQ (104996774): guanine nucleotide-binding protein G(q) subunit alpha isoform X1 [K04634]
* GNA11 (104979885): guanine nucleotide-binding protein subunit alpha-11 [K04635]
* RPS6KB2 (104986966): ribosomal protein S6 kinase beta-2 [K04688; EC 2.7.11.1]
* RPS6KB1 (105004076): ribosomal protein S6 kinase beta-1 isoform X1 [K04688; EC 2.7.11.1]
* BID (104992258): BH3-interacting domain death agonist isoform X1 [K04726]
* ATM (105005011): serine-protein kinase ATM isoform X1 [K04728; EC 2.7.11.1]
* MYD88 (104985366): myeloid differentiation primary response protein MyD88 isoform X1 [K04729]
* 104991529: LOW QUALITY PROTEIN: interleukin-1 receptor-associated kinase 1-like [K04730; EC 2.7.11.1]
* IRAK4 (105003529): interleukin-1 receptor-associated kinase 4 isoform X1 [K04733; EC 2.7.11.1]
* NFKBIA (104985237): NF-kappa-B inhibitor alpha [K04734]
* RELA (104987029): transcription factor p65 [K04735]
* ITPR1 (104991589): inositol 1,4,5-trisphosphate receptor type 1 [K04958]
* ITPR2 (105000232): inositol 1,4,5-trisphosphate receptor type 2 [K04959]
* ITPR3 (104995001): LOW QUALITY PROTEIN: inositol 1,4,5-trisphosphate receptor type 3 [K04960]
* TNFRSF1B (104995825): tumor necrosis factor receptor superfamily member 1B [K05141]
* TBK1 (104989798): serine/threonine-protein kinase TBK1 [K05410; EC 2.7.11.10]
* IRF3 (104995732): interferon regulatory factor 3 [K05411]
* 104984810: interferon alpha [K05414]
* 104985507: interferon alpha [K05414]
* 104989082: interferon alpha [K05414]
* 104992606: interferon alpha [K05414]
* 104994732: interferon alpha [K05414]
* 104995056: interferon alpha [K05414]
* 104996675: interferon alpha [K05414]
* 104997583: interferon alpha [K05414]
* 104999951: interferon alpha [K05414]
* 105000964: interferon alpha [K05414]
* 105003125: interferon alpha [K05414]
* 104983695: interferon beta [K05415]
* 104996149: interferon beta [K05415]
* IFNB1 (105000961): interferon beta [K05415]
* 105000962: interferon beta [K05415]
* 105000963: interferon beta [K05415]
* TAP1 (104994883): antigen peptide transporter 1 [K05653; EC 7.4.2.14]
* TAP2 (104994881): antigen peptide transporter 2 [K05654; EC 7.4.2.14]
* PTK2 (104984862): focal adhesion kinase 1 isoform X1 [K05725; EC 2.7.10.2]
* PAK4 (104995448): serine/threonine-protein kinase PAK 4 [K05734; EC 2.7.11.1]
* PAK6 (104994401): serine/threonine-protein kinase PAK 6 [K05735; EC 2.7.11.1]
* PAK5 (104984481): serine/threonine-protein kinase PAK 7 [K05736; EC 2.7.11.1]
* LIMK1 (104998898): LIM domain kinase 1 [K05743; EC 2.7.11.1]
* LIMK2 (104980159): LIM domain kinase 2 isoform X1 [K05744; EC 2.7.11.1]
* PXN (104980049): paxillin isoform X1 [K05760]
* CFL2 (104985226): cofilin-2 [K05765]
* CFL1 (104987023): cofilin-1 [K05765]
* PLCG2 (104996518): 1-phosphatidylinositol 4,5-bisphosphate phosphodiesterase gamma-2 isoform X1 [K05859; EC 3.1.4.11]
* CDC25C (104991822): M-phase inducer phosphatase 3 isoform X1 [K05867; EC 3.1.3.48]
* CCNB1 (104998440): G2/mitotic-specific cyclin-B1 [K05868]
* PTK2B (104988719): protein-tyrosine kinase 2-beta isoform X1 [K05871; EC 2.7.10.2]
* PPP3R2 (104992083): calcineurin subunit B type 2 [K06268]
* PPP3R1 (104992445): calcineurin subunit B type 1 [K06268]
* CD3D (104981365): T-cell surface glycoprotein CD3 delta chain [K06450]
* CD3E (104981364): T-cell surface glycoprotein CD3 epsilon chain [K06451]
* CD3G (104981366): T-cell surface glycoprotein CD3 gamma chain [K06452]
* CD247 (104992961): T-cell surface glycoprotein CD3 zeta chain isoform X1 [K06453]
* CD4 (104992179): T-cell surface glycoprotein CD4 isoform X1 [K06454]
* WEE1 (104980560): wee1-like protein kinase isoform X1 [K06632; EC 2.7.11.1]
* WEE2 (104999456): wee1-like protein kinase 2 [K06632; EC 2.7.11.1]
* ATR (105001772): serine/threonine-protein kinase ATR [K06640; EC 2.7.11.1]
* 104992673: bone marrow stromal antigen 2-like [K06731]
* 104992674: bone marrow stromal antigen 2-like [K06731]
* 104983766: LOW QUALITY PROTEIN: HLA class I histocompatibility antigen, B-37 alpha chain-like [K06751]
* 104983816: BOLA class I histocompatibility antigen, alpha chain BL3-7-like [K06751]
* 104985847: BOLA class I histocompatibility antigen, alpha chain BL3-7-like [K06751]
* 104993295: H-2 class I histocompatibility antigen, Q10 alpha chain-like isoform X1 [K06751]
* 104994538: BOLA class I histocompatibility antigen, alpha chain BL3-7-like isoform X1 [K06751]
* 104994546: BOLA class I histocompatibility antigen, alpha chain BL3-7-like isoform X1 [K06751]
* 104994573: BOLA class I histocompatibility antigen, alpha chain BL3-7-like [K06751]
* MTOR (104995846): serine/threonine-protein kinase mTOR [K07203; EC 2.7.11.1]
* IKBKB (104993223): inhibitor of nuclear factor kappa-B kinase subunit beta isoform X1 [K07209; EC 2.7.11.10]
* GNB3 (104992176): guanine nucleotide-binding protein G(I)/G(S)/G(T) subunit beta-3 [K07825]
* GNG2 (104990266): guanine nucleotide-binding protein G(I)/G(S)/G(O) subunit gamma-2 [K07826]
* KRAS (105000225): GTPase KRas isoform X1 [K07827]
* NRAS (104981582): GTPase NRas [K07828]
* RAC2 (105003447): ras-related C3 botulinum toxin substrate 2 [K07860]
* RAC3 (105000595): ras-related C3 botulinum toxin substrate 3 [K07861]
* B2M (104992387): beta-2-microglobulin [K08055]
* PDIA3 (104985794): protein disulfide-isomerase A3 [K08056; EC 5.3.4.1]
* CALR (104999841): calreticulin [K08057]
* TAPBP (104994995): TAP binding protein (tapasin) [K08058]
* 104988504: cytochrome c [K08738]
* 104999778: cytochrome c [K08738]
* 105002922: cytochrome c [K08738]
* TRAF5 (104984231): TNF receptor-associated factor 5 [K09849]
* TLR2 (104989153): toll-like receptor 2 [K10159]
* TLR4 (104994776): toll-like receptor 4 isoform X1 [K10160]
* CUL4A (104982201): cullin-4A [K10609]
* DDB1 (104983608): DNA damage-binding protein 1 [K10610]
* RNF7 (105001780): RING-box protein 2 isoform X1 [K10611]
* CUL5 (105005007): cullin-5 isoform X1 [K10612]
* 104984830: LOW QUALITY PROTEIN: tripartite motif-containing protein 5-like [K10648; EC 2.3.2.27]
* 104989127: tripartite motif-containing protein 5-like [K10648; EC 2.3.2.27]
* 104991286: tripartite motif-containing protein 5-like [K10648; EC 2.3.2.27]
* 104991954: LOW QUALITY PROTEIN: tripartite motif-containing protein 5-like [K10648; EC 2.3.2.27]
* 105003320: tripartite motif-containing protein 34-like [K10648; EC 2.3.2.27]
* 105003330: tripartite motif-containing protein 5-like isoform X1 [K10648; EC 2.3.2.27]
* 105003391: LOW QUALITY PROTEIN: tripartite motif-containing protein 5-like [K10648; EC 2.3.2.27]
* 104983199: T-cell receptor beta chain V region [K10785]
* 104999482: T-cell receptor beta chain V region [K10785]
* DCAF1 (104997163): LOW QUALITY PROTEIN: protein VPRBP [K11789; EC 2.7.11.1]
* AP1G2 (104982013): AP-1 complex subunit gamma-like 2 isoform X1 [K12391]
* AP1G1 (104996630): AP-1 complex subunit gamma-1 isoform X1 [K12391]
* AP1B1 (104980125): AP-1 complex subunit beta-1 isoform X1 [K12392]
* AP1M2 (104979818): AP-1 complex subunit mu-2 isoform X1 [K12393]
* AP1M1 (104992647): AP-1 complex subunit mu-1 [K12393]
* AP1S1 (104983115): AP-1 complex subunit sigma-1A [K12394]
* AP1S2 (104992220): AP-1 complex subunit sigma-2 isoform X1 [K12394]
* AP1S3 (104986465): AP-1 complex subunit sigma-3 [K12395]
* STING1 (104996188): stimulator of interferon genes protein [K12654]
* BAK1 (104994906): bcl-2 homologous antagonist/killer isoform X1 [K14021]
* NFATC2 (104985118): LOW QUALITY PROTEIN: nuclear factor of activated T-cells, cytoplasmic 2 [K17332]
* NFATC3 (104996751): nuclear factor of activated T-cells, cytoplasmic 3 [K17333]
* NFATC4 (104982050): LOW QUALITY PROTEIN: nuclear factor of activated T-cells, cytoplasmic 4 [K17334]
* CGAS (104996886): cyclic GMP-AMP synthase [K17834; EC 2.7.7.86]
* 104992294: C->U-editing enzyme APOBEC3 [K18750; EC 3.5.4.-]
* APOBEC3A (104992295): C->U-editing enzyme APOBEC3 [K18750; EC 3.5.4.-]
* PRKCB (104986737): protein kinase C beta type [K19662; EC 2.7.11.13]
* PRKCG (105000236): protein kinase C gamma type [K19663; EC 2.7.11.13]
* CCNB2 (104986304): G2/mitotic-specific cyclin-B2 [K21770]
* 104998598: G2/mitotic-specific cyclin-B3 [K21771]
* SAMHD1 (104980474): deoxynucleoside triphosphate triphosphohydrolase SAMHD1 isoform X1 [K22544; EC 3.1.5.-]
* TAPBPL (104992198): tapasin-related protein [K28445]
